Pathway: Alanine, aspartate and glutamate metabolism - Limnochorda pilosa
KEGG pathway lpil00250
Organism: Limnochorda pilosa (Prokaryotes > Bacteria > other Bacillota > Limnochorda)
Derived from the reference map by orthology, which does not show that the pathway is active here.
Class: Metabolism > Amino acid metabolism

[Reactions]
  4-Aminobutanoate <=> Succinate semialdehyde. 4-Aminobutanoate + 2-Oxoglutarate <=> Succinate semialdehyde + L-Glutamate (R01648, EC 2.6.1.19). Catalysed by 4-aminobutyrate aminotransferase / (S)-3-amino-2-methylpropionate transaminase / 5-aminovalerate transaminase: LIP_3329, LIP_2091.
  L-Glutamate <=> Ammonia + 2-Oxoglutarate. L-Glutamate + NAD+ + H2O <=> 2-Oxoglutarate + Ammonia + NADH + H+ (R00243, EC 1.4.1.2, 1.4.1.3). Catalysed by glutamate dehydrogenase: LIP_1177; glutamate dehydrogenase (NAD(P)+): LIP_1176.
  L-Glutamate <=> Ammonia + 2-Oxoglutarate. L-Glutamate + NADP+ + H2O <=> 2-Oxoglutarate + Ammonia + NADPH + H+ (R00248, EC 1.4.1.13, 1.4.1.3). Catalysed by glutamate dehydrogenase (NAD(P)+): LIP_1176; glutamate synthase (NADPH) large chain: LIP_1398; glutamate synthase (NADPH) small chain: LIP_3035.
  L-Glutamine + 2-Oxoglutarate => L-Glutamate. 2 L-Glutamate + NADP+ <=> L-Glutamine + 2-Oxoglutarate + NADPH + H+ (R00114, EC 1.4.1.13). Catalysed by glutamate synthase (NADPH) large chain: LIP_1398; glutamate synthase (NADPH) small chain: LIP_3035.
  L-Glutamate => L-Glutamine. ATP + L-Glutamate + Ammonia <=> ADP + Orthophosphate + L-Glutamine (R00253, EC 6.3.1.2). Catalysed by glutamine synthetase: LIP_1265, LIP_3537.
  L-Glutamine => Ammonia + L-Glutamate. L-Glutamine + H2O <=> L-Glutamate + Ammonia (R00256, EC 3.5.1.2, 6.3.5.5). Catalysed by carbamoyl-phosphate synthase large subunit: LIP_1246; carbamoyl-phosphate synthase small subunit: LIP_1568; phosphoribosylformylglycinamidine synthase subunit PurQ / glutaminase: LIP_1573.
  L-Glutamine => Carbamoyl phosphate. 2 ATP + L-Glutamine + HCO3- + H2O <=> 2 ADP + Orthophosphate + L-Glutamate + Carbamoyl phosphate (R00575, EC 6.3.5.5). Catalysed by carbamoyl-phosphate synthase large subunit: LIP_1246; carbamoyl-phosphate synthase small subunit: LIP_1568.
  L-Glutamine => D-Glucosamine 6-phosphate. L-Glutamine + D-Fructose 6-phosphate <=> L-Glutamate + D-Glucosamine 6-phosphate (R00768, EC 2.6.1.16). Catalysed by glutamine---fructose-6-phosphate transaminase (isomerizing): LIP_1261, LIP_2327, LIP_3008.
  (S)-1-Pyrroline-5-carboxylate <=> L-Glutamate. (S)-1-Pyrroline-5-carboxylate + NAD+ + 2 H2O <=> L-Glutamate + NADH + H+ (R00707, EC 1.2.1.88). Catalysed by 1-pyrroline-5-carboxylate dehydrogenase: LIP_0732.
  (S)-1-Pyrroline-5-carboxylate <=> L-Glutamate. (S)-1-Pyrroline-5-carboxylate + NADP+ + 2 H2O <=> L-Glutamate + NADPH + H+ (R00708, EC 1.2.1.88). Catalysed by 1-pyrroline-5-carboxylate dehydrogenase: LIP_0732.
  Pyruvate => L-Alanine. L-Alanine + NAD+ + H2O <=> Pyruvate + Ammonia + NADH + H+ (R00396, EC 1.4.1.1). Catalysed by alanine dehydrogenase: LIP_1441.
  L-Alanine => Pyruvate. L-Alanine + Glyoxylate <=> Pyruvate + Glycine (R00369, EC 2.6.1.44). Catalysed by alanine-glyoxylate transaminase / serine-glyoxylate transaminase / serine-pyruvate transaminase: LIP_2919.
  L-Aspartate <=> Oxaloacetate. L-Aspartate + 2-Oxoglutarate <=> Oxaloacetate + L-Glutamate (R00355, EC 2.6.1.1). Catalysed by aspartate aminotransferase: LIP_2991, LIP_0777, LIP_2835.
  L-Asparagine => L-Aspartate. L-Asparagine + H2O <=> L-Aspartate + Ammonia (R00485, EC 3.5.1.1). Catalysed by L-asparaginase / beta-aspartyl-peptidase: LIP_0137.
  L-Aspartate <=> L-Asparagine. ATP + L-Aspartate + L-Glutamine + H2O <=> AMP + Diphosphate + L-Asparagine + L-Glutamate (R00578, EC 6.3.5.4). Catalysed by asparagine synthase (glutamine-hydrolysing): LIP_3044, LIP_3397.
  L-Aspartate => N6-(1,2-Dicarboxyethyl)-AMP. GTP + IMP + L-Aspartate <=> GDP + Orthophosphate + N6-(1,2-Dicarboxyethyl)-AMP (R01135, EC 6.3.4.4). Catalysed by adenylosuccinate synthase: LIP_3176.
  N6-(1,2-Dicarboxyethyl)-AMP => Fumarate. N6-(1,2-Dicarboxyethyl)-AMP <=> Fumarate + AMP (R01083, EC 4.3.2.2). Catalysed by adenylosuccinate lyase: LIP_1570.
  L-Aspartate => N-Carbamoyl-L-aspartate. Carbamoyl phosphate + L-Aspartate <=> Orthophosphate + N-Carbamoyl-L-aspartate (R01397, EC 2.1.3.2). Catalysed by aspartate carbamoyltransferase catalytic subunit: LIP_0113.
  L-Aspartate => N-(L-Arginino)succinate. ATP + L-Citrulline + L-Aspartate <=> AMP + Diphosphate + N-(L-Arginino)succinate (R01954, EC 6.3.4.5). Catalysed by argininosuccinate synthase: LIP_1247.
  N-(L-Arginino)succinate => Fumarate. N-(L-Arginino)succinate <=> Fumarate + L-Arginine (R01086, EC 4.3.2.1). Catalysed by argininosuccinate lyase: LIP_1248, LIP_0311.
